Pathway: Lipoic acid metabolism - Pseudemcibacter aquimaris
KEGG pathway paqi00785
Organism: Pseudemcibacter aquimaris (Prokaryotes > Bacteria > Alphaproteobacteria > Pseudemcibacter)
Genes are placed on KEGG's reference pathway by orthology. The organism may not use every step.
Class: Metabolism > Metabolism of cofactors and vitamins

Pyruvate oxidation, pyruvate => acetyl-CoA (module M00307, complete in this genome):
1) Pyruvate + Thiamin diphosphate => 2-(alpha-Hydroxyethyl)thiamine diphosphate. Pyruvate + Thiamin diphosphate <=> 2-(alpha-Hydroxyethyl)thiamine diphosphate + CO2 (R00014, EC 1.2.4.1). Catalysed by pyruvate dehydrogenase E1 component subunit alpha: pdhA (KW060_06660); pyruvate dehydrogenase E1 component subunit beta: KW060_06665; pyruvate dehydrogenase E1 component: KW060_14090.
2) 2-(alpha-Hydroxyethyl)thiamine diphosphate + Enzyme N6-(lipoyl)lysine <=> [Dihydrolipoyllysine-residue acetyltransferase] S-acetyldihydrolipoyllysine + Thiamin diphosphate (R03270, EC 1.2.4.1). Catalysed by pyruvate dehydrogenase E1 component subunit alpha: pdhA; pyruvate dehydrogenase E1 component subunit beta: KW060_06665; pyruvate dehydrogenase E1 component: KW060_14090.
3) [Dihydrolipoyllysine-residue acetyltransferase] S-acetyldihydrolipoyllysine => Acetyl-CoA + Enzyme N6-(dihydrolipoyl)lysine. Acetyl-CoA + Enzyme N6-(dihydrolipoyl)lysine <=> CoA + [Dihydrolipoyllysine-residue acetyltransferase] S-acetyldihydrolipoyllysine (R02569, EC 2.3.1.12). Catalysed by pyruvate dehydrogenase E2 component (dihydrolipoyllysine-residue acetyltransferase): KW060_06670.
  Alternative to steps 1-3: Pyruvate => Acetyl-CoA. Pyruvate + CoA + NAD+ <=> Acetyl-CoA + CO2 + NADH + H+ (R00209, EC 1.2.1.104). Catalysed by pyruvate dehydrogenase E1 component subunit alpha: pdhA; pyruvate dehydrogenase E1 component subunit beta: KW060_06665; pyruvate dehydrogenase E1 component: KW060_14090; dihydrolipoyl dehydrogenase: KW060_04760, lpdA (KW060_06675), lpdA (KW060_14660); pyruvate dehydrogenase E2 component (dihydrolipoyllysine-residue acetyltransferase): KW060_06670.
4) Enzyme N6-(dihydrolipoyl)lysine <=> Enzyme N6-(lipoyl)lysine. Enzyme N6-(dihydrolipoyl)lysine + NAD+ <=> Enzyme N6-(lipoyl)lysine + NADH + H+ (R07618, EC 1.8.1.4). Catalysed by dihydrolipoyl dehydrogenase: KW060_04760, lpdA.

Lipoic acid biosynthesis, plants and bacteria, octanoyl-ACP => dihydrolipoyl-E2/H (module M00881, complete in this genome):
1) Octanoyl-[acp] => [Lipoyl-carrier protein E2]-N6-octanoyl-L-lysine. Octanoyl-[acp] + Lipoyl-carrier protein E2 <=> [Lipoyl-carrier protein E2]-N6-octanoyl-L-lysine + Acyl-carrier protein (R12427, EC 2.3.1.181). Catalysed by lipoyl(octanoyl) transferase: lipB (KW060_03295).
2) [Lipoyl-carrier protein E2]-N6-octanoyl-L-lysine => Enzyme N6-(dihydrolipoyl)lysine. [Lipoyl-carrier protein E2]-N6-octanoyl-L-lysine + [Fe-S] cluster scaffold protein carrying a [4Fe-4S]2+ cluster + 2 S-Adenosyl-L-methionine + 2 Reduced [2Fe-2S] ferredoxin + 8 H+ <=> Enzyme N6-(dihydrolipoyl)lysine + [Fe-S] cluster scaffold protein + 2 Hydrogen sulfide + 4 Fe2+ + 2 L-Methionine + 2 5'-Deoxyadenosine + 2 Oxidized [2Fe-2S] ferredoxin (R12423, EC 2.8.1.8). Catalysed by lipoyl synthase: lipA (KW060_06680).
3) From the substrate of step 1: Octanoyl-[acp] => [Glycine cleavage system H]-N6-octanoyl-L-lysine. Octanoyl-[acp] + Glycine cleavage system H <=> [Glycine cleavage system H]-N6-octanoyl-L-lysine + Acyl-carrier protein (R12428, EC 2.3.1.181). Catalysed by lipoyl(octanoyl) transferase: lipB.
4) [Glycine cleavage system H]-N6-octanoyl-L-lysine => Dihydrolipoylprotein. [Glycine cleavage system H]-N6-octanoyl-L-lysine + [Fe-S] cluster scaffold protein carrying a [4Fe-4S]2+ cluster + 2 S-Adenosyl-L-methionine + 2 Reduced [2Fe-2S] ferredoxin + 8 H+ <=> Dihydrolipoylprotein + [Fe-S] cluster scaffold protein + 2 Hydrogen sulfide + 4 Fe2+ + 2 L-Methionine + 2 5'-Deoxyadenosine + 2 Oxidized [2Fe-2S] ferredoxin (R12424, EC 2.8.1.8). Catalysed by lipoyl synthase: lipA.

Glycine cleavage system (module M00621, complete in this genome):
1) Glycine + Lipoylprotein <=> [Protein]-S8-aminomethyldihydrolipoyllysine + CO2 (R03425, EC 1.4.4.2). Catalysed by glycine cleavage system P protein (glycine dehydrogenase) subunit 1: gcvPA (KW060_02145); glycine cleavage system P protein (glycine dehydrogenase) subunit 2: gcvPB (KW060_02140).
2) [Protein]-S8-aminomethyldihydrolipoyllysine + Tetrahydrofolate <=> Dihydrolipoylprotein + 5,10-Methylenetetrahydrofolate + Ammonia (R04125, EC 2.1.2.10). Catalysed by glycine cleavage system T protein (aminomethyltransferase): KW060_01100, gcvT (KW060_02155), KW060_13905.
3) Dihydrolipoylprotein <=> Lipoylprotein. Dihydrolipoylprotein + NAD+ <=> Lipoylprotein + NADH + H+ (R03815, EC 1.8.1.4). Catalysed by dihydrolipoyl dehydrogenase: KW060_04760, lpdA.
4) From the substrate of step 2: Glycine + Tetrahydrofolate => Ammonia + 5,10-Methylenetetrahydrofolate. Glycine + Tetrahydrofolate + NAD+ <=> 5,10-Methylenetetrahydrofolate + Ammonia + CO2 + NADH + H+ (R01221, EC 1.4.1.27). Catalysed by glycine cleavage system P protein (glycine dehydrogenase) subunit 1: gcvPA; glycine cleavage system P protein (glycine dehydrogenase) subunit 2: gcvPB; dihydrolipoyl dehydrogenase: KW060_04760, lpdA; glycine cleavage system T protein (aminomethyltransferase): KW060_01100, gcvT, KW060_13905; glycine cleavage system H protein: gcvH (KW060_02150).

Further reactions:
  2-Oxoglutarate + Thiamin diphosphate => 3-Carboxy-1-hydroxypropyl-ThPP. 2-Oxoglutarate + Thiamin diphosphate <=> 3-Carboxy-1-hydroxypropyl-ThPP + CO2 (R00621, EC 1.2.4.2). Catalysed by 2-oxoglutarate dehydrogenase E1 component: KW060_14670.
  3-Carboxy-1-hydroxypropyl-ThPP + Enzyme N6-(lipoyl)lysine <=> [Dihydrolipoyllysine-residue succinyltransferase] S-succinyldihydrolipoyllysine + Thiamin diphosphate (R03316, EC 1.2.4.2). Catalysed by 2-oxoglutarate dehydrogenase E1 component: KW060_14670.
  [Dihydrolipoyllysine-residue succinyltransferase] S-glutaryldihydrolipoyllysine => Enzyme N6-(dihydrolipoyl)lysine + Glutaryl-CoA. Glutaryl-CoA + Enzyme N6-(dihydrolipoyl)lysine <=> CoA + [Dihydrolipoyllysine-residue succinyltransferase] S-glutaryldihydrolipoyllysine (R02571, EC 2.3.1.61). Catalysed by 2-oxoglutarate dehydrogenase E2 component (dihydrolipoamide succinyltransferase): odhB (KW060_14665).
  [Dihydrolipoyllysine-residue succinyltransferase] S-succinyldihydrolipoyllysine => Succinyl-CoA + Enzyme N6-(dihydrolipoyl)lysine. Succinyl-CoA + Enzyme N6-(dihydrolipoyl)lysine <=> CoA + [Dihydrolipoyllysine-residue succinyltransferase] S-succinyldihydrolipoyllysine (R02570, EC 2.3.1.61). Catalysed by 2-oxoglutarate dehydrogenase E2 component (dihydrolipoamide succinyltransferase): odhB.

Modules complete in this genome:
  Glycine cleavage system (M00621)
  Pyruvate oxidation, pyruvate => acetyl-CoA (M00307)
  Lipoic acid biosynthesis, plants and bacteria, octanoyl-ACP => dihydrolipoyl-E2/H (M00881)
